Organism: Avicennia marina
Source: MapMan bin assignment (PLAZA 5.0)

Genes assigned to this bin (2):
- MSTRG.21556
- MSTRG.872

MapMan bin: Protein biosynthesis > organelle machinery > translation termination > ribosome recycling factor (RRF)
Identifier: 17.7.5.3
Parent bin: Protein biosynthesis > organelle machinery > translation termination
